EMBL GEMs Streptococcus orisratti DSM 15617: Inorganic Ion Transport and Metabolism
Organism: Streptococcus orisratti DSM 15617
21 reactions and 11 genes.
The model file names no subsystems; reactions are grouped by the subsystem or pathway that their identifiers have in BiGG, VMH, KEGG or MetaCyc, so a group may be only a fragment of its pathway.

1. Chloride transport out via proton antiport (2:1) (periplasm) (CLt3_2pp)
   H+ [cytosol] + 2 Chloride [periplasm] -> 2 Chloride [cytosol] + H+ [periplasm]
   Genes: A3I7_RS0100780 or A3I7_RS0104675

2. Copper transport in via permease (no H+) (CU2tpp)
   Cu2+ [periplasm] -> Cu2+ [cytosol]
   Genes: A3I7_RS0107525

3. Potassium transport in via proton symport (periplasm) (Kt2pp)
   H+ [periplasm] + Potassium [periplasm] -> H+ [cytosol] + Potassium [cytosol]
   Genes: trkA

4. Magnesium (Mg+2) ABC transporter (ubtake, periplasm) (MG2uabcpp), EC 3.6.3.2
   ATP [cytosol] + H2O [cytosol] + Magnesium [periplasm] -> ADP [cytosol] + H+ [cytosol] + Magnesium [cytosol] + Phosphate [cytosol]
   Genes: A3I7_RS0106105

5. Ammonia reversible transport (periplasm) (NH4tpp)
   Ammonium [periplasm] <-> Ammonium [cytosol]
   Genes: A3I7_RS0101930 (can also be spontaneous)

6. Sulfate transport in via proton symport (periplasm to cytoplasm) (SO4t2pp)
   H+ [periplasm] + Sulfate [periplasm] -> H+ [cytosol] + Sulfate [cytosol]
   Genes: A3I7_RS0107940

7. Cadmium (Cd+2) transport out via proton antiport (periplasm) (CD2t3pp)
   Cadmium [cytosol] + H+ [periplasm] -> H+ [cytosol] + Cadmium [periplasm]
   Genes: A3I7_RS0109770

8. Cadmium (+2) transport in via permease (no H+) (CD2tpp)
   Cadmium [periplasm] -> Cadmium [cytosol]
   Genes: A3I7_RS0107525

9. Cobalt (Co+2) ABC transporter (periplasm) (COBALT2abcpp)
   ATP [cytosol] + Co2+ [cytosol] + H2O [cytosol] -> ADP [cytosol] + H+ [cytosol] + Phosphate [cytosol] + Co2+ [periplasm]
   Genes: A3I7_RS0108975

10. Cobalt transport in via permease (no H+) (COBALT2tpp)
   Co2+ [periplasm] -> Co2+ [cytosol]
   Genes: A3I7_RS0107525

11. Cobalt (Co+2) transport out via proton antiport (periplasm) (COBALT2t3pp)
   Co2+ [cytosol] + H+ [periplasm] -> H+ [cytosol] + Co2+ [periplasm]
   Genes: A3I7_RS0109770

12. Iron (II) transport via ABC system (periplasm) (FE2abcpp)
   ATP [cytosol] + H2O [cytosol] + Fe2+ [periplasm] -> ADP [cytosol] + Fe2+ [cytosol] + H+ [cytosol] + Phosphate [cytosol]
   Genes: A3I7_RS0100845

13. Iron (Fe+2) transport out via proton antiport (periplasm) (FE2t3pp)
   Fe2+ [cytosol] + H+ [periplasm] -> H+ [cytosol] + Fe2+ [periplasm]
   Genes: A3I7_RS0109770

14. Iron (+2) transport in via permease (no H+) (FE2tpp)
   Fe2+ [periplasm] -> Fe2+ [cytosol]
   Genes: A3I7_RS0107525

15. Manganese (Mn+2) transport out via proton antiport (periplasm) (MN2t3pp)
   Mn2+ [cytosol] + H+ [periplasm] -> H+ [cytosol] + Mn2+ [periplasm]
   Genes: A3I7_RS0109770

16. Manganese transport in via permease (no H+) (MN2tpp)
   Mn2+ [periplasm] -> Mn2+ [cytosol]
   Genes: A3I7_RS0107525

17. Nickle (Ni+2) transport out via proton antiport (periplasm) (NI2t3pp)
   Nickel [cytosol] + H+ [periplasm] -> H+ [cytosol] + Nickel [periplasm]
   Genes: A3I7_RS0109770

18. Nickel (+2) transport in via permease (no H+) (NI2tpp)
   Nickel [periplasm] -> Nickel [cytosol]

19. Zinc (Zn+2) ABC transporter, efflux (periplasm) (ZN2abcpp), EC 3.6.3.5
   ATP [cytosol] + H2O [cytosol] + Zinc [cytosol] -> ADP [cytosol] + H+ [cytosol] + Phosphate [cytosol] + Zinc [periplasm]
   Genes: A3I7_RS0109175

20. Zinc transport in via permease (no H+) (ZN2tpp)
   Zinc [periplasm] -> Zinc [cytosol]
   Genes: A3I7_RS0107525

21. Zinc (Zn+2) transport out via proton antiport (periplasm) (ZN2t3pp)
   Zinc [cytosol] + H+ [periplasm] -> H+ [cytosol] + Zinc [periplasm]
   Genes: A3I7_RS0109770